Organism: Marchantia polymorpha
Source: MapMan bin assignment (MapMan store resource 538)

Phenylalanine ammonia lyase activity (13):
mapoly0132s0049, mapoly0070s0065, mapoly0070s0068, mapoly0070s0066, mapoly0006s0289, mapoly0016s0093, mapoly0070s0071, mapoly0005s0089, mapoly0014s0211, mapoly0044s0114, mapoly0009s0173, mapoly0070s0061, mapoly0005s0086

Cinnamate 4-hydroxylase (3):
mapoly0081s0008, mapoly0081s0009, mapoly0163s0018

Ligase (1):
mapoly0197s0014

MapMan bin: Secondary metabolism > phenolics > p-coumaroyl-CoA biosynthesis
Identifier: 9.2.1
Parent bin: Secondary metabolism > phenolics
Child terms with annotated genes: Secondary metabolism > phenolics > p-coumaroyl-CoA biosynthesis > phenylalanine ammonia lyase activity (13); Secondary metabolism > phenolics > p-coumaroyl-CoA biosynthesis > cinnamate 4-hydroxylase (C4H) (3); Secondary metabolism > phenolics > p-coumaroyl-CoA biosynthesis > p-coumarate:CoA ligase (4CL) (1)
